Cell cycle organisation > mitosis and meiosis > sister chromatid separation > cohesin regulator complex > mitotic-specific Kleisin-type component SCC1
Secale cereale, MapMan bin assignment (PLAZA 5.0)

Identifier: 13.3.4.1.3
Parent bin: Cell cycle organisation > mitosis and meiosis > sister chromatid separation > cohesin regulator complex

Genes assigned to this bin (3):
- GWHGASIY016980
- GWHGASIY009375
- GWHGASIY027273
